A KEGG organism pathway
Organism: Calonectris borealis (Cory's shearwater) (Eukaryotes > Animals > Birds > other Neoaves)
Derived from the reference map by orthology, which does not show that the pathway is active here.
Only part of this genome's gene assignments is listed here.

[Genes]
  NGFR (142092126): tumor necrosis factor receptor superfamily member 16 [K02583]
  CHRNA1 (142083913): nicotinic acetylcholine receptor alpha-1 [K04803]
  NCAM2 (142091402): neural cell adhesion molecule 2 [K06491]
  NCAM1 (142092636): neural cell adhesion molecule 1 isoform X1 [K06491]
  142094293: signaling lymphocytic activation molecule-like [K06536]
  142073978: hepatic lectin-like isoform X1 [K06563]
  142074190: killer cell lectin-like receptor subfamily F member 1 isoform X1 [K06563]
  NECTIN4 (142094122): nectin-4 [K06593]

The pathway described above: Virion - Ebolavirus, Lyssavirus and Morbillivirus - Calonectris borealis (Cory's shearwater)
KEGG pathway cbor03265
Class: Genetic Information Processing > Information processing in viruses
